Organism: Trifolium pratense
Source: MapMan bin assignment (PLAZA 5.0)

Genes assigned to this bin (2):
- TPR.G30153
- TPR.G22378

MapMan bin: Cell cycle organisation > mitosis and meiosis > sister chromatid separation > spindle assembly checkpoint machinery > checkpoint protein (MAD3/BUBR1)
Identifier: 13.3.4.5.5
Parent bin: Cell cycle organisation > mitosis and meiosis > sister chromatid separation > spindle assembly checkpoint machinery
